Pathway: Toluene degradation - Sporomusa carbonis
KEGG pathway scao00623
Organism: Sporomusa carbonis (Prokaryotes > Bacteria > other Bacillota > Sporomusa)
Derived from the reference map by orthology, which does not show that the pathway is active here.
Class: Metabolism > Xenobiotics biodegradation and metabolism

## Reactions
  4-Hydroxybenzaldehyde => 4-Hydroxybenzoate. 4-Hydroxybenzaldehyde + NADP+ + H2O <=> 4-Hydroxybenzoate + NADPH + H+ (R01294, EC 1.2.1.96). Catalysed by 4-hydroxybenzaldehyde dehydrogenase (NADP+): pchA (SCACP_39760).
  4-Hydroxy-3-methylbenzaldehyde => 4-Hydroxy-3-methylbenzoate. 4-Hydroxy-3-methylbenzaldehyde + NADP+ + H2O <=> 4-Hydroxy-3-methylbenzoate + NADPH + H+ (R11195, EC 1.2.1.96). Catalysed by 4-hydroxybenzaldehyde dehydrogenase (NADP+): pchA.
